Regulon: Eucgr.I02057 targets
Species: Eucalyptus grandis
Database: PlantRegMap
Method: promoter scan with the factor's binding motif, no further support

Genes with the motif in their promoter (234):
Eucgr.H05027, Eucgr.A02379, Eucgr.E04191, Eucgr.F02424, Eucgr.F02127, Eucgr.H01991, Eucgr.G01038, Eucgr.A02218, Eucgr.A01582, Eucgr.C03485, Eucgr.L03023, Eucgr.K02421, Eucgr.G02266, Eucgr.L01703, Eucgr.F04353, Eucgr.B02637, Eucgr.L01977, Eucgr.A00312, Eucgr.I00613, Eucgr.J00754, Eucgr.L00599, Eucgr.D01225, Eucgr.A02462, Eucgr.K00559, Eucgr.L03725,
Eucgr.C00581, Eucgr.E01004, Eucgr.D02069, Eucgr.L01491, Eucgr.C03157, Eucgr.K02835, Eucgr.H00187, Eucgr.K02522, Eucgr.K00157, Eucgr.H00139, Eucgr.C00843, Eucgr.A01992, Eucgr.H05152, Eucgr.C01389, Eucgr.L00994, Eucgr.A02709, Eucgr.B03871, Eucgr.A01565, Eucgr.H03486, Eucgr.A01893, Eucgr.L03687, Eucgr.A02000, Eucgr.E04292, Eucgr.B01109, Eucgr.B00752,
Eucgr.K00158, Eucgr.L03032, Eucgr.B00297, Eucgr.J01867, Eucgr.C00063, Eucgr.B01256, Eucgr.F03976, Eucgr.I00502, Eucgr.C03718, Eucgr.C03912, Eucgr.B01123, Eucgr.K02801, Eucgr.H05082, Eucgr.D00974, Eucgr.K02827, Eucgr.B01566, Eucgr.H04045, Eucgr.A00258, Eucgr.C00440, Eucgr.G02200, Eucgr.C04401, Eucgr.C00863, Eucgr.D02553, Eucgr.K01856, Eucgr.K02966,
Eucgr.C03191, Eucgr.H02224, Eucgr.E01220, Eucgr.H01629, Eucgr.L03270, Eucgr.B03595, Eucgr.I02305, Eucgr.I01457, Eucgr.A01247, Eucgr.G03285, Eucgr.H05083, Eucgr.A02303, Eucgr.H03619, Eucgr.D01823, Eucgr.C01415, Eucgr.I02618, Eucgr.K02759, Eucgr.C04415, Eucgr.B01476, Eucgr.D00716, Eucgr.G02764, Eucgr.H04116, Eucgr.H03202, Eucgr.C03500, Eucgr.F02909,
Eucgr.I02806, Eucgr.K01244, Eucgr.H00135, Eucgr.G01616, Eucgr.G00328, Eucgr.H02832, Eucgr.K01817, Eucgr.B00022, Eucgr.H03768, Eucgr.F02430, Eucgr.H02537, Eucgr.E03983, Eucgr.C01081, Eucgr.G02268, Eucgr.C03778, Eucgr.F03089, Eucgr.K01756, Eucgr.J00246, Eucgr.C02788, Eucgr.E04259, Eucgr.D00020, Eucgr.E00393, Eucgr.A02108, Eucgr.C03767, Eucgr.C03643,
Eucgr.D01671, Eucgr.H01219, Eucgr.D02633, Eucgr.J01085, Eucgr.B00775, Eucgr.E03468, Eucgr.E03420, Eucgr.F00851, Eucgr.G00593, Eucgr.K01325, Eucgr.A02744, Eucgr.B01287, Eucgr.H03758, Eucgr.B04006, Eucgr.B02771, Eucgr.B00958, Eucgr.A02009, Eucgr.A02497, Eucgr.E01732, Eucgr.I01174, Eucgr.B02532, Eucgr.F03782, Eucgr.F02684, Eucgr.H00691, Eucgr.K02173,
Eucgr.H02448, Eucgr.G01336, Eucgr.C02887, Eucgr.D00505, Eucgr.K03289, Eucgr.D02544, Eucgr.D01312, Eucgr.I02656, Eucgr.C04420, Eucgr.C02368, Eucgr.G02906, Eucgr.A02511, Eucgr.A02909, Eucgr.A02445, Eucgr.G02181, Eucgr.F02425, Eucgr.E03896, Eucgr.I00086, Eucgr.L00147, Eucgr.I01706, Eucgr.H04052, Eucgr.E01780, Eucgr.I01656, Eucgr.H02492, Eucgr.B02426,
Eucgr.C04114, Eucgr.A01921, Eucgr.F03998, Eucgr.L03110, Eucgr.H02494, Eucgr.F03500, Eucgr.E03848, Eucgr.A02796, Eucgr.I02538, Eucgr.F00010, Eucgr.B00950, Eucgr.E01727, Eucgr.I00410, Eucgr.C00484, Eucgr.J00535, Eucgr.A01922, Eucgr.E00887, Eucgr.C01718, Eucgr.C03721, Eucgr.I01396, Eucgr.B03528, Eucgr.F00142, Eucgr.A01529, Eucgr.E02646, Eucgr.I01037,
Eucgr.D02023, Eucgr.H00193, Eucgr.H00443, Eucgr.H01192, Eucgr.B02575, Eucgr.A00526, Eucgr.F02442, Eucgr.H00746, Eucgr.K00791, Eucgr.E02268, Eucgr.F02760, Eucgr.F02868, Eucgr.C03777, Eucgr.B03896, Eucgr.C00326, Eucgr.H00317, Eucgr.D00859, Eucgr.E01508, Eucgr.F02366, Eucgr.L00192, Eucgr.I02318, Eucgr.K00318, Eucgr.D00313, Eucgr.K01704, Eucgr.C03974,
Eucgr.K00996, Eucgr.F03490, Eucgr.F04469, Eucgr.B02190, Eucgr.H00372, Eucgr.C04404, Eucgr.K01063, Eucgr.C03225, Eucgr.J02953
